Glyoxylate and dicarboxylate metabolism - Kaistia sp. 32K
KEGG pathway kai00630
Organism: Kaistia sp. 32K (Prokaryotes > Bacteria > Alphaproteobacteria > Kaistia)
Genes are placed on KEGG's reference pathway by orthology. The organism may not use every step.
Class: Metabolism > Carbohydrate metabolism

[Propanoyl-CoA metabolism, propanoyl-CoA => succinyl-CoA (module M00741, complete in this genome)]
1) Propanoyl-CoA => (S)-Methylmalonyl-CoA. ATP + Propanoyl-CoA + HCO3- <=> ADP + Orthophosphate + (S)-Methylmalonyl-CoA (R01859, EC 6.4.1.3). Catalysed by propionyl-CoA carboxylase alpha subunit: K32_27080; propionyl-CoA carboxylase beta subunit: K32_27140.
2) (S)-Methylmalonyl-CoA => (R)-Methylmalonyl-CoA. (R)-Methylmalonyl-CoA <=> (S)-Methylmalonyl-CoA (R02765, EC 5.1.99.1). Catalysed by methylmalonyl-CoA/ethylmalonyl-CoA epimerase: K32_23190.
3) (R)-Methylmalonyl-CoA <=> Succinyl-CoA (R00833, EC 5.4.99.2). Catalysed by methylmalonyl-CoA mutase: mutA_1 (K32_02810), mutA_2 (K32_02820).

[Glyoxylate cycle (module M00012, partly present)]
1) Acetyl-CoA + Oxaloacetate <=> Citrate. Citrate + CoA <=> Acetyl-CoA + H2O + Oxaloacetate (R00351, EC 2.3.3.1). Catalysed by citrate synthase: gltA (K32_22860).
2) Citrate <=> cis-Aconitate. Citrate <=> cis-Aconitate + H2O (R01325, EC 4.2.1.3). Catalysed by aconitate hydratase: K32_42920.
3) cis-Aconitate <=> Isocitrate. Isocitrate <=> cis-Aconitate + H2O (R01900, EC 4.2.1.3). Catalysed by aconitate hydratase: K32_42920.
4) Isocitrate => Glyoxylate. Reaction R00479. No gene is listed for this step.
5) Acetyl-CoA + Glyoxylate <=> (S)-Malate. (S)-Malate + CoA <=> Acetyl-CoA + H2O + Glyoxylate (R00472, EC 2.3.3.9). Catalysed by malate synthase: K32_10890.
6) (S)-Malate <=> Oxaloacetate. (S)-Malate + NAD+ <=> Oxaloacetate + NADH + H+ (R00342, EC 1.1.1.37). Catalysed by malate dehydrogenase: mdh (K32_42660).

[Further reactions]
Acetyl-CoA => Acetoacetyl-CoA. 2 Acetyl-CoA <=> CoA + Acetoacetyl-CoA (R00238, EC 2.3.1.9). Catalysed by acetyl-CoA C-acetyltransferase: phbA (K32_39710).
Acetoacetyl-CoA => (R)-3-Hydroxybutanoyl-CoA. (R)-3-Hydroxybutanoyl-CoA + NADP+ <=> Acetoacetyl-CoA + NADPH + H+ (R01977, EC 1.1.1.36). Catalysed by acetoacetyl-CoA reductase: K32_39700.
(2S)-Ethylmalonyl-CoA <=> (2R)-Ethylmalonyl-CoA (R09979, EC 5.1.99.1). Catalysed by methylmalonyl-CoA/ethylmalonyl-CoA epimerase: K32_23190.
2-Phosphoglycolate => Glycolate. 2-Phosphoglycolate + H2O <=> Glycolate + Orthophosphate (R01334, EC 3.1.3.18). Catalysed by phosphoglycolate phosphatase: K32_18690, gph (K32_26750), K32_27050.
Glycolate + Oxygen <=> Glyoxylate + Hydrogen peroxide (R00475, EC 1.1.3.15). Catalysed by glycolate dehydrogenase FAD-linked subunit: K32_10810; glycolate dehydrogenase FAD-binding subunit: glcE2 (K32_10820); glycolate dehydrogenase iron-sulfur subunit: glcF (K32_10840).
Hydrogen peroxide => Oxygen. 2 Hydrogen peroxide <=> Oxygen + 2 H2O (R00009, EC 1.11.1.6). Catalysed by catalase: K32_30880.
Glycine => L-Serine. 5,10-Methylenetetrahydrofolate + Glycine + H2O <=> Tetrahydrofolate + L-Serine (R00945, EC 2.1.2.1). Catalysed by glycine hydroxymethyltransferase: glyA (K32_19680).
Hydroxypyruvate => D-Glycerate. D-Glycerate + NAD+ <=> Hydroxypyruvate + NADH + H+ (R01388, EC 1.1.1.26, 1.1.1.81). Catalysed by glyoxylate reductase: K32_47660; glyoxylate/hydroxypyruvate reductase: K32_47970.
Hydroxypyruvate => D-Glycerate. D-Glycerate + NADP+ <=> Hydroxypyruvate + NADPH + H+ (R01392, EC 1.1.1.79, 1.1.1.81). Catalysed by glyoxylate/hydroxypyruvate reductase: K32_47970.
Glycine => Ammonia. Glycine + Tetrahydrofolate + NAD+ <=> 5,10-Methylenetetrahydrofolate + Ammonia + CO2 + NADH + H+ (R01221, EC 1.4.1.27). Catalysed by glycine cleavage system P protein (glycine dehydrogenase) subunit 1: gcvPA (K32_12080); glycine cleavage system P protein (glycine dehydrogenase) subunit 2: K32_12090; dihydrolipoyl dehydrogenase: K32_20710, K32_42610; glycine cleavage system T protein (aminomethyltransferase): K32_07870, gcvT2 (K32_12060); glycine cleavage system H protein: gcvH (K32_12070).
Oxalate => Formate. Oxalate <=> Formate + CO2 (R00522, EC 4.1.1.2). Catalysed by oxalate decarboxylase: oxdC (K32_00070).
Formate <=> CO2. Formate + NAD+ <=> H+ + CO2 + NADH (R00519, EC 1.17.1.9). Catalysed by formate dehydrogenase major subunit: fdhF (K32_20390); formate dehydrogenase iron-sulfur subunit: nuoF_1 (K32_20380); formate dehydrogenase subunit delta: K32_20410; formate dehydrogenase subunit gamma: nuoE (K32_20370).
Glycolate <=> Glyoxylate. Glycolate + NADP+ <=> Glyoxylate + NADPH + H+ (R00465, EC 1.1.1.79). Catalysed by glyoxylate/hydroxypyruvate reductase: K32_47970.
Glycolate => Glyoxylate. Glycolate + Acceptor <=> Glyoxylate + Reduced acceptor (R00476, EC 1.1.99.14). Catalysed by glycolate dehydrogenase FAD-linked subunit: K32_10810; glycolate dehydrogenase FAD-binding subunit: glcE2; glycolate dehydrogenase iron-sulfur subunit: glcF.
Glycolate <=> Glyoxylate. Glycolate + NAD+ <=> Glyoxylate + NADH + H+ (R00717, EC 1.1.1.26). Catalysed by glyoxylate reductase: K32_47660.
L-Glutamate => L-Glutamine. ATP + L-Glutamate + Ammonia <=> ADP + Orthophosphate + L-Glutamine (R00253, EC 6.3.1.2). Catalysed by glutamine synthetase: K32_04520, K32_06280, glnA (K32_23460), K32_33170.
Hydroxypyruvate <=> 2-Hydroxy-3-oxopropanoate (R01394, EC 5.3.1.22). Catalysed by hydroxypyruvate isomerase: K32_01770.
D-Glycerate => 2-Phospho-D-glycerate. D-Glycerate + ATP <=> 2-Phospho-D-glycerate + ADP (R08572, EC 2.7.1.165). Catalysed by glycerate 2-kinase: K32_02730, K32_38390.
Acetate => Acetyl-CoA. ATP + Acetate + CoA <=> AMP + Diphosphate + Acetyl-CoA (R00235, EC 6.2.1.1). Catalysed by acetyl-CoA synthetase: acsA (K32_43030).
4-Hydroxy-2-oxoglutarate <=> Pyruvate + Glyoxylate (R00470, EC 4.1.3.42). Catalysed by 2-dehydro-3-deoxyphosphogluconate aldolase / (4S)-4-hydroxy-2-oxoglutarate aldolase: eda (K32_06140), kdgA (K32_36980), eda1 (K32_41390).
N-Formylderivatives => Formate. 10-Formyltetrahydrofolate + H2O <=> Formate + Tetrahydrofolate (R00944, EC 3.5.1.10). Catalysed by formyltetrahydrofolate deformylase: purU (K32_27920).

[Modules complete in this genome]
Propanoyl-CoA metabolism, propanoyl-CoA => succinyl-CoA (M00741)
Glycine cleavage system (M00621)
